MapMan bin: External stimuli response > light > UV-B light > photoreceptor (UVR8)
Species: Oropetium thomaeum
Database: MapMan bin assignment (PLAZA 5.0)
Identifier: 26.1.3.1
Parent bin: External stimuli response > light > UV-B light

Genes assigned to this bin (1):
- Ot_Chr6_g20856
